A KEGG organism pathway
Organism: Pseudomonas khavaziana (Prokaryotes > Bacteria > other Gammaproteobacteria > Pseudomonas)
The steps and any description are KEGG's general ones. This genome's genes are matched to them by orthology.
Only part of this genome's gene assignments is listed here.

## Reactions
* 3-Oxo-OPC8-CoA => OPC6-CoA. OPC6-CoA + Acetyl-CoA <=> CoA + 3-Oxo-OPC8-CoA (R07891, EC 2.3.1.16). Catalysed by acetyl-CoA acyltransferase: QYQ93_20035.
* 3-Oxo-OPC6-CoA => OPC4-CoA. OPC4-CoA + Acetyl-CoA <=> CoA + 3-Oxo-OPC6-CoA (R07895, EC 2.3.1.16). Catalysed by acetyl-CoA acyltransferase: QYQ93_20035.
* 3-Oxo-OPC4-CoA => (+)-7-Isojasmonic acid CoA. (+)-7-Isojasmonic acid CoA + Acetyl-CoA <=> CoA + 3-Oxo-OPC4-CoA (R07899, EC 2.3.1.16). Catalysed by acetyl-CoA acyltransferase: QYQ93_20035.

Name of this pathway: alpha-Linolenic acid metabolism - Pseudomonas khavaziana
KEGG pathway pkv00592
Class: Metabolism > Lipid metabolism
